Chromatin organisation > post-translational histone modification > histone acetylation > NuA4 histone acetyltransferase complex > helicase component RVB
Punica granatum, MapMan bin assignment (PLAZA 5.0)

Identifier: 12.3.1.1.4
Parent bin: Chromatin organisation > post-translational histone modification > histone acetylation > NuA4 histone acetyltransferase complex

Genes assigned to this bin (3):
- PGR102G0473
- PGR119G1888
- PGR004G2469
